Dimethylallyl diphosphate biosynthesis in Marivirga sericea

Class: Isoprenoid biosynthesis. Proteins placed by automatic annotation (unreviewed entries).

Sub-pathway: dimethylallyl diphosphate from (2E)-4-hydroxy-3-methylbutenyl diphosphate
Step 1 of 1: 4-hydroxy-3-methylbut-2-enyl diphosphate reductase (EC 1.17.7.4). Genes: ispH (SAMN05661096_01668, A0A1X7JJ17)
  isopentenyl diphosphate + 2 oxidized [2Fe-2S]-[ferredoxin] + H2O = (2E)-4-hydroxy-3-methylbut-2-enyl diphosphate + 2 reduced [2Fe-2S]-[ferredoxin] + 2 H(+) [RHEA:24488]
  dimethylallyl diphosphate + 2 oxidized [2Fe-2S]-[ferredoxin] + H2O = (2E)-4-hydroxy-3-methylbut-2-enyl diphosphate + 2 reduced [2Fe-2S]-[ferredoxin] + 2 H(+) [RHEA:24825]
Step 1 of 1: 4-hydroxy-3-methylbut-2-enyl diphosphate reductase (EC 1.17.7.4). Genes: ispH (SAMN05661096_01873, A0A1X7JN08)
  dimethylallyl diphosphate + 2 oxidized [2Fe-2S]-[ferredoxin] + H2O = (2E)-4-hydroxy-3-methylbut-2-enyl diphosphate + 2 reduced [2Fe-2S]-[ferredoxin] + 2 H(+) [RHEA:24825]
  isopentenyl diphosphate + 2 oxidized [2Fe-2S]-[ferredoxin] + H2O = (2E)-4-hydroxy-3-methylbut-2-enyl diphosphate + 2 reduced [2Fe-2S]-[ferredoxin] + 2 H(+) [RHEA:24488]
